Organism: Vagococcus silagei. Proteins placed by automatic annotation (unreviewed entries).

Sub-pathway: AMP from ADP
Step 1 of 1: adenylate kinase (EC 2.7.4.3). Genes: adk (ESZ54_05165, A0A4S3B541)
  AMP + ATP = 2 ADP [RHEA:12973]

Sub-pathway: AMP from adenine
Step 1 of 1: adenine phosphoribosyltransferase (EC 2.4.2.7). Genes: apt (ESZ54_01730, A0A4S3B514)
  AMP + diphosphate = 5-phospho-alpha-D-ribose 1-diphosphate + adenine [RHEA:16609]

Pathway: AMP biosynthesis via salvage pathway (purine metabolism) in Vagococcus silagei.
